One subsystem of AGORA2 Butyrivibrio proteoclasticus B316, a genome-scale metabolic model of Butyrivibrio proteoclasticus B316, version 2.01: 11 reactions and 11 genes.

reaction | equation | compartment | EC | gene rule | PMID
aspartate kinase, irreversible | L-aspartate + ATP -> 4-Phospho-L-aspartate + ADP | cytosol | - | BPR_RS12335 | -
aspartate-semialdehyde dehydrogenase | L-Aspartate 4-semialdehyde + NADP+ + phosphate <-> 4-Phospho-L-aspartate + H+ + NADPH | cytosol | 1.2.1.11 | BPR_RS08455 | -
Glycine Hydroxymethyltransferase, Reversible | L-serine + 5,6,7,8-Tetrahydrofolate <-> Glycine + H2O + 5,10-Methylenetetrahydrofolate | cytosol | 2.1.2.1 | BPR_RS09100 | -
homoserine dehydrogenase (NADH) | L-homoserine + NAD+ <-> L-Aspartate 4-semialdehyde + H+ + NADH | cytosol | 1.1.1.3 | BPR_RS12340 | -
homoserine dehydrogenase (NADPH) | L-homoserine + NADP+ <-> L-Aspartate 4-semialdehyde + H+ + NADPH | cytosol | 1.1.1.3 | BPR_RS12340 | -
homoserine kinase | ATP + L-homoserine -> ADP + H+ + O-phosphonato-L-homoserine(2-) | cytosol | 2.7.1.39 | BPR_RS05815 | -
Threonine Synthase | H2O + O-phosphonato-L-homoserine(2-) -> phosphate + L-threonine | cytosol | 4.2.3.1 | BPR_RS05415 | -
Threonine aldolase | L-threonine -> Acetaldehyde + Glycine | cytosol | - | BPR_RS14485 | -
L-Threonine Deaminase | L-threonine -> 2-Oxobutanoate + Ammonium | cytosol | 4.3.1.19 | BPR_RS07985 | -
3-Phospho-D-glycerateNAD+ 2-oxidoreductase | 3-Phospho-D-glycerate + NAD+ <-> 3-phosphonatooxypyruvate(3-) + H+ + NADH | cytosol | 1.1.1.95 | BPR_RS00980 or BPR_RS06830 | -
Phosphoserine Transaminase | 3-phosphonatooxypyruvate(3-) + L-glutamate -> 2-Oxoglutarate + O-Phospho-L-serine | cytosol | 2.6.1.52 | BPR_RS06825 | -

Subsystem: Glycine, serine, alanine, and threonine metabolism